Organism: Tichowtungia aerotolerans. Proteins placed by automatic annotation (unreviewed entries).

Sub-pathway: acetyl-CoA from acetate
Step 1 of 2: acetate kinase (EC 2.7.2.1). Genes: ackA (GT409_08920, A0A6P1M927)
  acetate + ATP = acetyl phosphate + ADP [RHEA:11352]

Pathway: acetyl-CoA biosynthesis (metabolic intermediate biosynthesis) in Tichowtungia aerotolerans.
